D-serine metabolism

Organism: Malus domestica
Source: MdomesticaCyc enzyme list, placed on PMN pathways by enzyme name (computationally predicted pathway/genome database)

Steps:
1. L-serine <=> D-serine (EC 5.1.1.10, 5.1.1.18; 5.1.1.18-RXN)
   enzyme: serine racemase, encoded by MD06G1072900, MD06G1079200
[D-serine degradation]
2. D-serine => 2-aminoprop-2-enoate + H2O (RXN-15581)
   enzyme: D-serine ammonia-lyase (pyruvate-forming), encoded by MD06G1072900, MD06G1079200
3. 2-aminoprop-2-enoate => 2-iminopropanoate (RXN-15124; spontaneous)
4. 2-iminopropanoate + H2O => pyruvate + ammonium (EC 3.5.99.10; RXN-15127; spontaneous)
   enzyme: 2-iminopropanoate deaminase, encoded by MD03G1200800, MD11G1217800, MD11G1218500

Genes (5): MD06G1072900, MD06G1079200, MD03G1200800, MD11G1217800, MD11G1218500

Identifier: PWY-6196
Synonyms: serine racemization; D serine biosynthesis
Pathway class: D-Amino Acid Degradation; Other Amino Acid Biosynthesis
Sub-pathways: D-serine degradation
Linked pathways: L-serine -> L-serine biosynthesis I
Evidence in the reference record: experimental
References: PMID 19249065

Summary (from the reference record of this pathway):
D-Amino acids are synthesized by amino acid racemases that catalyze the racemization of L- and D-amino acids, and a number of the enzymes such as alanine, aspartate, glutamate, serine, and phenylalanine racemase have been isolated and their genes cloned from microorganisms. Serine racemase is a unique enzyme discovered in eukaryotes, which requires pyridoxal 5-phosphate (PLP) as a coenzyme [PMID 19249065]. In plants, a number of D-amino acids such as D-alanine, D-aspartate, and D-glutamate were detected in pea seedlings barley grain, blossoms of hops and tobacco leaves.
